Heparan sulfate biosynthesis in Buphagus erythrorhynchus

Class: Glycan metabolism. Proteins placed by automatic annotation (unreviewed entries).

Other members. Genes: Ndst4 (BUPERY_R09096, A0A7L3H1E5), Ndst2 (BUPERY_R05706, A0A7L3HLV9)
